# Cell cycle organisation > organelle division > plastid division > regulatory protein (GC1/SulA)

Organism: Calamus simplicifolius
Source: MapMan bin assignment (PLAZA 5.0)

Genes assigned to this bin (1):
- CALSI_Maker00028777

Identifier: 13.6.1.5
Parent bin: Cell cycle organisation > organelle division > plastid division
